Organism: Plantimonas leprariae. Proteins placed by automatic annotation (unreviewed entries).

Sub-pathway: sirohydrochlorin from precorrin-2
Step 1 of 1: precorrin-2 dehydrogenase (EC 1.3.1.76). Genes: cobA (F6X38_04975, A0A7V7PRV1)
  precorrin-2 + NAD(+) = sirohydrochlorin + NADH + 2 H(+) [RHEA:15613]

Pathway: siroheme biosynthesis (porphyrin-containing compound metabolism) in Plantimonas leprariae.
